One subsystem of Solanum_lycopersicum_SEED_model (samseaver/Plant_Metabolomics_Chapter), a genome-scale metabolic model of Solanum lycopersicum: 7 reactions and 4 genes.
The model file names no subsystems; reactions are grouped by the subsystem or pathway that their identifiers have in BiGG, VMH, KEGG or MetaCyc, so a group may be only a fragment of its pathway.

1. glutathione:NADP+ oxidoreductase, EC 1.6.4.2, 1.8.1.7
   NADP + 2 GSH ⇌ NADPH + H+ + Oxidized glutathione  (cytosol_0)
   Genes: Solyc09g065900.2.1

2. glutathione:NADP+ oxidoreductase, EC 1.6.4.2, 1.8.1.7
   NADP + 2 GSH ⇌ NADPH + H+ + Oxidized glutathione  (stroma_0)
   Genes: Solyc09g065900.2.1

3. glutathione:NADP+ oxidoreductase, EC 1.6.4.2, 1.8.1.7
   NADP + 2 GSH ⇌ NADPH + H+ + Oxidized glutathione  (mitochondria_0)
   Genes: Solyc09g065900.2.1

4. Isocitrate NADP plus oxidoreductase decarboxylating, EC 1.1.1.42
   NADP + D-threo-Isocitric acid → NADPH + CO2 + 2-Oxoglutarate  (cytosol_0)
   Genes: Solyc02g086610.2.1 or Solyc01g005560.2.1 or Solyc11g011930.1.1

5. Isocitrate NADP plus oxidoreductase decarboxylating d0, EC 1.1.1.42
   NADP + D-threo-Isocitric acid → NADPH + CO2 + 2-Oxoglutarate  (stroma_0)
   Genes: Solyc02g086610.2.1 or Solyc01g005560.2.1 or Solyc11g011930.1.1

6. Isocitrate NADP plus oxidoreductase decarboxylating m0, EC 1.1.1.42
   NADP + D-threo-Isocitric acid → NADPH + CO2 + 2-Oxoglutarate  (mitochondria_0)
   Genes: Solyc02g086610.2.1 or Solyc01g005560.2.1 or Solyc11g011930.1.1

7. Isocitrate NADP plus oxidoreductase decarboxylating x0, EC 1.1.1.42
   NADP + D-threo-Isocitric acid → NADPH + CO2 + 2-Oxoglutarate  (peroxisome_0)
   Genes: Solyc02g086610.2.1 or Solyc01g005560.2.1 or Solyc11g011930.1.1

Subsystem: Glutathione metabolism